Pathway: MAPK signaling pathway - fly - Micropterus salmoides (largemouth bass)
KEGG pathway msam04013
Organism: Micropterus salmoides (largemouth bass) (Eukaryotes > Animals > Fishes > other Teleostei)
The steps and any description are KEGG's general ones. This genome's genes are matched to them by orthology.
Class: Environmental Information Processing > Signal transduction

[Interactions and regulation (reference wiring, genes placed by orthology)]
- egfra/119913984 [EGFR] activates shc1.
- shc1 activates sos2/119899870 [SOS].
- sos2/119899870 [SOS] activates kras/zgc:55558.
- kras/zgc:55558 activates braf/119882013 [BRAF].
- braf/119882013 [BRAF] binds ywhaba group (ywhaba, 119885827 [YWHAB_Q_Z], 119898082 [YWHAB_Q_Z], 119905399 [YWHAB_Q_Z], 119907055 [YWHAB_Q_Z], 119910277 [YWHAB_Q_Z]).
- braf/119882013 [BRAF] phosphorylates map2k1.
- map2k1 phosphorylates mapk3/mapk1.
- mapk3/mapk1 inhibits cicb/cica, tle3a group (tle3a, tle2a, tle2b, 119889829 [GRO], 119891814 [GRO], 119892179 [GRO]) and etv7/119918304 [ETV6_7] by phosphorylation.
- mapk3/mapk1 phosphorylates ets1.
- ets1 induces expression of prox1a/prox3/119909265 [PROX1].
- tle3a group represses expression of nr2e1.
- cicb/cica represses expression of nr2e1.
- etv7/119918304 [ETV6_7] represses expression of prox1a/prox3/119909265 [PROX1].
- rasa1a inhibits kras/zgc:55558.
- ptpn11b/ptpn11a activates grb2b.
- grb2b activates sos2/119899870 [SOS].
- spry2 inhibits grb2b.
- spry2 activates rasa3.
- rasa3 inhibits kras/zgc:55558.
- ppp2cab/119888909 [PPP2C]/119891592 [PPP2C] dephosphorylates ksr2 and braf/119882013 [BRAF].
- ksr2 binds ywhaba group.
- cnksr2a/si:ch211-26b3.4/119895950 [CNKSR2] activates braf/119882013 [BRAF].
- cnksr2a/si:ch211-26b3.4/119895950 [CNKSR2] binds samd10b group (samd10b, samd10a, samd12, 119908679 [SAMD10_12], 119909209 [SAMD10_12]).
- ipo7 activates mapk3/mapk1.
- xpo1a/xpo1b/119901443 [XPO1] inhibits etv7/119918304 [ETV6_7].
- siah1 binds tbl1xr1a group (tbl1xr1a, tbl1xr1b, tbl1x, 119900067 [TBL1]).
- siah1 activates ube2d2 group (ube2d2, ube2d4, ube2d1b, 119888975 [UBE2D], 119910188 [UBE2D], 119916995 [UBE2D]).
- frk phosphorylates dok2.
- src/119886292 [SRC] phosphorylates dok2.
- tec phosphorylates dok2.
- rreb1a inhibits jun/june/119902398 [JUN].
- jun/june/119902398 [JUN] induces expression of bmp4, 119900592 [PFN]/119902336 [PFN]/119912729 [PFN] and dusp10.
- dusp10 inhibits mapk9 group (mapk9, mapk10, mapk8b, mapk8a) by dephosphorylation.
- mapk9 group phosphorylates jun/june/119902398 [JUN].
- mapk9 group inhibits etv7/119918304 [ETV6_7] by phosphorylation.
- etv7/119918304 [ETV6_7] represses expression of bmp4, 119900592 [PFN]/119902336 [PFN]/119912729 [PFN] and dusp10.
- rac1b/119915421 [RAC1] activates tnikb/tnika and map3k9.
- tnikb/tnika phosphorylates map3k9 and map3k7/119911008 [MAP3K7].
- tnikb/tnika binds traf6.
- traf6 binds map3k7/119911008 [MAP3K7].
- map3k7/119911008 [MAP3K7] phosphorylates map2k7 and map2k4b/119894592 [MAP2K4].
- map2k4b/119894592 [MAP2K4] phosphorylates mapk9 group.
- map2k7 phosphorylates mapk9 group.
- map3k9 phosphorylates map2k7.
- ppm1bb/ppm1ba/119918819 [PPM1B] inhibits map3k9 and map3k7/119911008 [MAP3K7] by dephosphorylation.
- strn4 group (strn4, strn3, strn, 119916937 [STRN1_3_4]) binds mapk9 group, map2k7 and jun/june/119902398 [JUN].
- cyld2 group (cyld2, cyld, cyldl, cyld3) activates traf6.
- tab2 binds traf6 and map3k7/119911008 [MAP3K7].
- bmp4 activates bmpr1ba/bmpr1bb.
- bmpr1ba/bmpr1bb acts indirectly on mapk14b group (mapk14b, mapk14a, mapk13, mapk12a, mapk11, zgc:171775, 119918532 [P38]).
- mapk14b group phosphorylates atf2 and mef2aa.
- mapk14b group indirectly induces expression of tbx2b.
- atf2 induces expression of duox.
- mef2aa induces expression of sod2.

[Genes]
- ets1 (119882539): protein C-ets-1 isoform X1 [K02678]
- 119899870: son of sevenless [K03099]
- sos2 (119910225): son of sevenless homolog 2 [K03099]
- traf6 (119889757): TNF receptor-associated factor 6 [K03175; EC 2.3.2.27]
- etv7 (119905452): transcription factor ETV7 isoform X1 [K03211]
- 119918304: transcription factor ETV6-like isoform X1 [K03211]
- rasa1a (119891428): ras GTPase-activating protein 1 [K04352]
- egfra (119901961): epidermal growth factor receptor [K04361; EC 2.7.10.1]
- 119913984: melanoma receptor tyrosine-protein kinase-like [K04361; EC 2.7.10.1]
- grb2b (119883760): growth factor receptor-bound protein 2b [K04364]
- 119882013: LOW QUALITY PROTEIN: serine/threonine-protein kinase B-raf-like [K04365; EC 2.7.11.1]
- braf (119917992): LOW QUALITY PROTEIN: serine/threonine-protein kinase B-raf [K04365; EC 2.7.11.1]
- map2k1 (119893612): dual specificity mitogen-activated protein kinase kinase 1 isoform X1 [K04368; EC 2.7.12.2]
- mapk3 (119886325): mitogen-activated protein kinase 3 [K04371; EC 2.7.11.24]
- mapk1 (119891295): mitogen-activated protein kinase 1 [K04371; EC 2.7.11.24]
- 119888909: serine/threonine-protein phosphatase 2A catalytic subunit alpha isoform-like [K04382; EC 3.1.3.16]
- 119891592: serine/threonine-protein phosphatase 2A catalytic subunit beta isoform [K04382; EC 3.1.3.16]
- ppp2cab (119895758): serine/threonine-protein phosphatase 2A catalytic subunit alpha isoform [K04382; EC 3.1.3.16]
- rac1b (119889305): ras-related C3 botulinum toxin substrate 1b [K04392]
- 119915421: ras-related C3 botulinum toxin substrate 1 [K04392]
- tab2 (119908779): TGF-beta-activated kinase 1 and MAP3K7-binding protein 2 isoform X1 [K04404]
- map3k9 (119887743): mitogen-activated protein kinase kinase kinase 9 [K04417; EC 2.7.11.25]
- si:ch211-1i11.3 (119897276): mitogen-activated protein kinase kinase kinase 5 isoform X1 [K04426; EC 2.7.11.25]
- map3k5 (119909551): mitogen-activated protein kinase kinase kinase 5 isoform X1 [K04426; EC 2.7.11.25]
- map3k7 (119908660): mitogen-activated protein kinase kinase kinase 7 isoform X1 [K04427; EC 2.7.11.25]
- 119911008: mitogen-activated protein kinase kinase kinase 7-like [K04427; EC 2.7.11.25]
- map3k4 (119917295): mitogen-activated protein kinase kinase kinase 4 isoform X1 [K04428; EC 2.7.11.25]
- 119894592: dual specificity mitogen-activated protein kinase kinase 4-like isoform X1 [K04430; EC 2.7.12.2]
- map2k4b (119915646): dual specificity mitogen-activated protein kinase kinase 4b isoform X1 [K04430; EC 2.7.12.2]
- map2k7 (119899297): dual specificity mitogen-activated protein kinase kinase 7 isoform X1 [K04431; EC 2.7.12.2]
- mapk9 (119888580): mitogen-activated protein kinase 9 isoform X1 [K04440; EC 2.7.11.24]
- mapk10 (119915031): mitogen-activated protein kinase 10 isoform X1 [K04440; EC 2.7.11.24]
- mapk8b (119915573): mitogen-activated protein kinase 8 isoform X1 [K04440; EC 2.7.11.24]
- mapk8a (119917030): mitogen-activated protein kinase 8 isoform X1 [K04440; EC 2.7.11.24]
- mapk14b (119886184): mitogen-activated protein kinase 14B isoform X1 [K04441; EC 2.7.11.24]
- zgc:171775 (119891584): STKc_p38 domain-containing protein [K04441; EC 2.7.11.24]
- mapk14a (119905572): mitogen-activated protein kinase 14A isoform X1 [K04441; EC 2.7.11.24]
- mapk13 (119906000): mitogen-activated protein kinase 13 [K04441; EC 2.7.11.24]
- mapk12a (119915355): mitogen-activated protein kinase 12 [K04441; EC 2.7.11.24]
- mapk11 (119918284): mitogen-activated protein kinase 11 [K04441; EC 2.7.11.24]
- 119918532: mitogen-activated protein kinase 12-like isoform X1 [K04441; EC 2.7.11.24]
- jun (119901002): transcription factor AP-1 isoform X1 [K04448]
- 119902398: transcription factor AP-1-like [K04448]
- june (119915034): junE proto-oncogene, AP-1 transcription factor subunit [K04448]
- atf2 (119904115): cyclic AMP-dependent transcription factor ATF-2 [K04450]
- ppm1bb (119916370): protein phosphatase 1bb isoform X1 [K04461; EC 3.1.3.16]
- ppm1ba (119916874): protein phosphatase 1B [K04461; EC 3.1.3.16]
- 119918819: protein phosphatase 1B-like [K04461; EC 3.1.3.16]
- 119889829: transducin-like enhancer protein 3-B isoform X1 [K04497]
- 119891814: transducin-like enhancer protein 1 isoform X1 [K04497]
- 119892179: transducin-like enhancer protein 4 isoform X1 [K04497]
- tle3a (119893983): transducin-like enhancer protein 3-A isoform X1 [K04497]
- tle2a (119900768): transducin-like enhancer protein 2a isoform X1 [K04497]
- tle2b (119900770): transducin-like enhancer protein 4 isoform X1 [K04497]
- siah1 (119893519): E3 ubiquitin-protein ligase Siah1 isoform X1 [K04506; EC 2.3.2.27]
- 119900067: transducin (beta)-like 1 [K04508]
- tbl1xr1a (119901245): transducin (beta)-like 1 [K04508]
- tbl1xr1b (119902324): transducin (beta)-like 1 [K04508]
- tbl1x (119904168): transducin (beta)-like 1 [K04508]
- sod2 (119909030): superoxide dismutase [Mn], mitochondrial [K04564; EC 1.15.1.1]
- bmp4 (119910406): bone morphogenetic protein 4 [K04662]
- 119886292: proto-oncogene tyrosine-protein kinase Src-like isoform X1 [K05704; EC 2.7.10.2]
- src (119905139): proto-oncogene tyrosine-protein kinase Src [K05704; EC 2.7.10.2]
- 119900592: profilin-2-like [K05759]
- 119902336: profilin-2-like isoform X1 [K05759]
- 119912729: profilin-2-like [K05759]
- shc1 (119897594): SHC-transforming protein 1 isoform X1 [K06279]
- ube2d2 (119888117): ubiquitin-conjugating enzyme E2 D2 [K06689; EC 2.3.2.23]
- 119888975: ubiquitin-conjugating enzyme E2 2-like isoform X1 [K06689; EC 2.3.2.23]
- ube2d4 (119892454): ubiquitin-conjugating enzyme E2 D4 isoform X1 [K06689; EC 2.3.2.23]
- 119910188: ubiquitin-conjugating enzyme E2 D2-like isoform X1 [K06689; EC 2.3.2.23]
- ube2d1b (119916002): ubiquitin-conjugating enzyme E2 D1b isoform X1 [K06689; EC 2.3.2.23]
- 119916995: ubiquitin-conjugating enzyme E2 D4-like [K06689; EC 2.3.2.23]
- ptpn11b (119905928): tyrosine-protein phosphatase non-receptor type 11b isoform X1 [K07293; EC 3.1.3.48]
- ptpn11a (119915161): tyrosine-protein phosphatase non-receptor type 11 isoform X1 [K07293; EC 3.1.3.48]
- tec (119912992): tyrosine-protein kinase Tec [K07364; EC 2.7.10.2]
- zgc:55558 (119886647): zgc:55558 [K07827]
- kras (119893343): GTPase KRas [K07827]
- nr2e1 (119909095): nuclear receptor subfamily 2 group E member 1 [K08545]
- cyld2 (119885770): ubiquitin carboxyl-terminal hydrolase CYLD isoform X1 [K08601; EC 3.4.19.12]
- cyld (119890045): ubiquitin carboxyl-terminal hydrolase CYLD isoform X1 [K08601; EC 3.4.19.12]
- cyldl (119900248): ubiquitin carboxyl-terminal hydrolase CYLD isoform X1 [K08601; EC 3.4.19.12]
- cyld3 (119912113): ubiquitin carboxyl-terminal hydrolase CYLD [K08601; EC 3.4.19.12]
- tnikb (119896498): TRAF2 and NCK interacting kinase b isoform X1 [K08840; EC 2.7.11.1]
- tnika (119910324): TRAF2 and NCK interacting kinase a isoform X1 [K08840; EC 2.7.11.1]
- frk (119908677): tyrosine-protein kinase SRK2 [K08892; EC 2.7.10.2]
- mef2aa (119893304): myocyte enhancer factor 2aa isoform X1 [K09260]
- tbx2b (119882601): T-box transcription factor TBX2b isoform X1 [K10176]
- rasa3 (119890254): Ras GTPase-activating protein 3 [K12380]
- duox (119894233): dual oxidase 1 isoform X1 [K13411; EC 1.6.3.1, 1.11.1.-]
- bmpr1ba (119891347): bone morphogenetic protein receptor type-1B [K13578; EC 2.7.11.30]
- bmpr1bb (119914293): bone morphogenetic protein receptor, type IBb isoform X1 [K13578; EC 2.7.11.30]
- xpo1a (119897828): exportin-1 [K14290]
- 119901443: exportin-1-like isoform X1 [K14290]
- xpo1b (119917375): LOW QUALITY PROTEIN: exportin-1 [K14290]
- 119885827: 14-3-3 protein beta/theta/zeta [K16197]
- ywhaba (119886893): 14-3-3 protein beta/alpha-A [K16197]
- 119898082: 14-3-3 protein beta/theta/zeta [K16197]
- 119905399: 14-3-3 protein beta/theta/zeta [K16197]
- 119907055: 14-3-3 protein beta/theta/zeta [K16197]
- 119910277: 14-3-3 protein beta/theta/zeta [K16197]
- spry2 (119902169): protein sprouty homolog 2 [K17383]
- si:ch211-26b3.4 (119889463): connector enhancer of kinase suppressor of Ras 2 [K17536]
- 119895950: connector enhancer of kinase suppressor of Ras 2 [K17536]
- cnksr2a (119912552): connector enhancer of kinase suppressor of Ras 2 [K17536]
- strn4 (119883448): striatin 1/3/4 [K17608]
- strn3 (119909899): striatin 1/3/4 [K17608]
- strn (119914645): striatin 1/3/4 [K17608]
- 119916937: striatin 1/3/4 [K17608]
- ksr2 (119892390): kinase suppressor of Ras 2 isoform X1 [K18529; EC 2.7.11.1]
- rreb1a (119913476): LOW QUALITY PROTEIN: ras-responsive element-binding protein 1 [K20210]
- prox1a (119904367): prospero homeobox protein 1a isoform X1 [K20211]
- 119909265: prospero homeobox protein 1-like [K20211]
- prox3 (119912568): prospero homeobox 3 isoform X1 [K20211]
- dusp10 (119893006): dual specificity protein phosphatase 10 [K20216; EC 3.1.3.16, 3.1.3.48]
- ipo7 (119889903): importin-7 [K20223]
- cicb (119897383): protein capicua homolog isoform X1 [K20225]
- cica (119906837): protein capicua homolog isoform X1 [K20225]
- dok2 (119891554): docking protein 2 [K20234]
- samd10b (119904928): sterile alpha motif domain-containing protein 10/12 [K28209]
- samd10a (119906151): sterile alpha motif domain-containing protein 10/12 [K28209]
- samd12 (119907705): sterile alpha motif domain-containing protein 10/12 [K28209]
- 119908679: sterile alpha motif domain-containing protein 10/12 [K28209]
- 119909209: sterile alpha motif domain-containing protein 10/12 [K28209]
